Gluconeogenesis in Rubripirellula lacrimiformis

Class: Carbohydrate biosynthesis. Proteins placed by automatic annotation (unreviewed entries).

Member: glucose-6-phosphate isomerase (EC 5.3.1.9). Genes: pgi_2 (K227x_62670, A0A517NL18)
  alpha-D-glucose 6-phosphate = beta-D-fructose 6-phosphate [RHEA:11816]
Member: triose-phosphate isomerase (EC 5.3.1.1). Genes: tpiA (K227x_63530, A0A517NLB4)
  D-glyceraldehyde 3-phosphate = dihydroxyacetone phosphate [RHEA:18585]
Member: phosphoenolpyruvate carboxykinase (ATP) (EC 4.1.1.49). Genes: pckA (K227x_44120, A0A517NFV5)
  oxaloacetate + ATP = phosphoenolpyruvate + ADP + CO2 [RHEA:18617]
